L-kynurenine degradation in Rhinopomastus cyanomelas

Class: Amino-acid degradation. Proteins placed by automatic annotation (unreviewed entries).

Sub-pathway: kynurenate from L-kynurenine
Step 1 of 2: kynurenine--oxoglutarate transaminase (EC 2.6.1.7); cysteine-S-conjugate beta-lyase (EC 4.4.1.13); kynurenine--glyoxylate transaminase (EC 2.6.1.63). Genes: Kyat3 (RHICYA_R07670, A0A7L1NAZ8)
  L-kynurenine + 2-oxoglutarate = kynurenate + L-glutamate + H2O [RHEA:65560]
  an S-substituted L-cysteine + H2O = a thiol + pyruvate + NH4(+) [RHEA:18121]
  L-kynurenine + glyoxylate = kynurenate + glycine + H2O [RHEA:65896]
  3-hydroxy-L-kynurenine + glyoxylate = xanthurenate + glycine + H2O [RHEA:65900]
